# bacterium 19MO04SH03

Carbohydrate-active enzymes of this genome, by CAZy family (locus or protein name [GenBank protein]).
Taxonomy ID: 2920644
Lineage: cellular organisms; Bacteria; unclassified Bacteria
Glycoside Hydrolases (GH) in 36 proteins; GlycosylTransferases (GT) in 20 proteins; Polysaccharide Lyases (PL) in 3 proteins; Carbohydrate Esterases (CE) in 4 proteins; Auxiliary Activitys (AA) in 1 proteins; Carbohydrate-Binding Modules (CBM) in 11 proteins

GH1 (1): MRN18_05910 [XAG77690.1]
GH2 (1): MRN18_18045 [XAG78174.1]
GH3 (2): MRN18_08015 [XAG75595.1]; MRN18_11180 (NagZ) [XAG76162.1]
GH9 (1): MRN18_12020 [XAG76311.1]
GH13 (5): MRN18_14885 [XAG78569.1]; MRN18_05805 [XAG77670.1]; MRN18_14440 [XAG78488.1]; MRN18_05895 [XAG77687.1]; MRN18_04350 (TreC) [XAG77414.1]
GH16 (1): MRN18_08025 [XAG75597.1]
GH18+CBM5 (1): MRN18_19230 [XAG78397.1]
GH20 (3): MRN18_05765 [XAG77663.1]; MRN18_10660 [XAG76073.1]; MRN18_12025 [XAG76312.1]
GH23 (3): MRN18_04150 (MltF) [XAG77378.1]; MRN18_02345 (MltC) [XAG77053.1]; MRN18_11145 [XAG78006.1]
GH23+CBM50+CBM50+CBM50 (1): MRN18_10740 [XAG76087.1]
GH32 (1): MRN18_05930 [XAG77694.1]
GH36 (2): MRN18_07960 [XAG75584.1]; MRN18_18040 [XAG78173.1]
GH73 (1): MRN18_10550 (FlgJ) [XAG76055.1]
GH77 (1): MRN18_19255 (MalQ) [XAG78401.1]
GH94 (1): MRN18_12030 [XAG76313.1]
GH102 (1): MRN18_03420 (MltA) [XAG77248.1]
GH103 (1): MRN18_09605 [XAG75892.1]
GH149 (1): MRN18_08035 [XAG75599.1]
GHnc (4): MRN18_11340 [XAG76192.1]; MRN18_07445 [XAG77966.1]; MRN18_05410 (MltG) [XAG77599.1]; MRN18_04415 [XAG77423.1]
GT1 (1): MRN18_12550 [XAG76403.1]
GT2 (2): MRN18_13465 [XAG76550.1]; MRN18_13375 [XAG76532.1]
GT4 (2): MRN18_13440 [XAG76545.1]; MRN18_13315 [XAG76521.1]
GT5 (1): MRN18_08450 (GlgA) [XAG77979.1]
GT9 (3): MRN18_13450 [XAG76547.1]; MRN18_13455 [XAG76548.1]; MRN18_13480 (WaaF) [XAG76553.1]
GT19 (1): MRN18_10795 (LpxB) [XAG76098.1]
GT25 (1): MRN18_13470 [XAG76551.1]
GT28 (1): MRN18_03085 (MurG) [XAG77185.1]
GT30 (1): MRN18_13475 (WaaA) [XAG76552.1]
GT35 (1): MRN18_19260 [XAG78402.1]
GT51 (2): MRN18_01330 [XAG76879.1]; MRN18_12145 (MrcB) [XAG78020.1]
GT119 (2): MRN18_03080 (FtsW) [XAG77184.1]; MRN18_04420 (RodA) [XAG77424.1]
GT121 (1): MRN18_13490 [XAG76555.1]
GTnc (1): MRN18_13340 [XAG76526.1]
PL2 (1): MRN18_18920 [XAG78339.1]
PL9 (1): MRN18_18890 [XAG78333.1]
PL22 (1): MRN18_18935 [XAG78342.1]
CE8+CE12 (1): MRN18_18880 [XAG78331.1]
CE9 (1): MRN18_04645 (NagA) [XAG77463.1]
CE11 (1): MRN18_03110 (LpxC) [XAG77190.1]
AA10+CBM5 (1): MRN18_14315 [XAG78463.1]
CBM5+GH18 (1): MRN18_18455 [XAG78254.1]
CBM34+GH13 (1): MRN18_05890 (MalZ) [XAG77686.1]
CBM48+GH13 (2): MRN18_19190 (GlgX) [XAG78389.1]; MRN18_19250 (GlgB) [XAG79055.1]
CBM50 (3): MRN18_14750 [XAG78544.1]; MRN18_02785 (NlpD) [XAG77136.1]; MRN18_13980 [XAG78039.1]
CBM50+CBM50+CBM50 (1): MRN18_12785 [XAG76440.1]